A KEGG organism pathway
Organism: Bradyrhizobium arachidis (Prokaryotes > Bacteria > Alphaproteobacteria > Bradyrhizobium)
The steps and any description are KEGG's general ones. This genome's genes are matched to them by orthology.

## Genes
* WN72_05710: ATP-dependent DNA ligase [K01971; EC 6.5.1.1]
* WN72_08300: ATP-dependent DNA ligase [K01971; EC 6.5.1.1]
* WN72_13225: ATP-dependent DNA ligase [K01971; EC 6.5.1.1]
* WN72_23140: DNA ligase [K01971; EC 6.5.1.1]
* WN72_24485: ATP-dependent DNA ligase [K01971; EC 6.5.1.1]
* WN72_33355: DNA ligase [K01971; EC 6.5.1.1]
* ligD (WN72_38750): DNA ligase D [K01971; EC 6.5.1.1]
* WN72_40510: DNA ligase [K01971; EC 6.5.1.1]
* WN72_40520: DNA ligase [K01971; EC 6.5.1.1]

The pathway described above: Non-homologous end-joining - Bradyrhizobium arachidis
KEGG pathway barh03450
Class: Genetic Information Processing > Replication and repair
